A KEGG organism pathway
Organism: Priestia sp. MF3 (Prokaryotes > Bacteria > Bacilli > Priestia)
The steps and any description are KEGG's general ones. This genome's genes are matched to them by orthology.
Only part of this genome's gene assignments is listed here.

Genes:
thiI (ACN5XJ_23885): tRNA uracil 4-sulfurtransferase [K03151; EC 2.8.1.4]
thiS (ACN5XJ_02835): sulfur carrier protein [K03154]
moaC (ACN5XJ_18760): cyclic pyranopterin monophosphate synthase [K03637; EC 4.6.1.17]
moaA (ACN5XJ_25080): GTP 3',8-cyclase [K03639; EC 4.1.99.22]

This pathway is Sulfur relay system - Priestia sp. MF3.
KEGG pathway prie04122
Class: Genetic Information Processing > Folding, sorting and degradation
